Fatty acids biosynthesis in Intestinibacillus NTUH-41-i26

Genome GCF_032769475.1 (Clostridia); 13 of 15 orthologous groups present.

- AccA, Acetyl-CoA carboxylase alpha subunit (COG0825; EC 6.4.1.2): RX717_RS02835 (WP_054326694.1, 273 aa)
  hydrogencarbonate + acetyl-CoA + ATP = malonyl-CoA + ADP + phosphate + H(+)
- AccB, Biotin carboxyl carrier protein (COG0511): RX717_RS02815 (WP_054326690.1, 152 aa), RX717_RS03875 (WP_107630930.1, 125 aa)
- AccD, Acetyl-CoA carboxylase beta subunit (COG0777; EC 6.4.1.2): RX717_RS02830 (WP_054326693.1, 292 aa)
  hydrogencarbonate + acetyl-CoA + ATP = malonyl-CoA + ADP + phosphate + H(+)
- FabD, Malonyl CoA-acyl carrier protein transacylase (COG0331; EC 2.3.1.39): RX717_RS02790 (WP_159068083.1, 305 aa)
  holo-[ACP] + malonyl-CoA = malonyl-[ACP] + CoA
- FabH, 3-oxoacyl-[acyl-carrier-protein] synthase III (COG0332; EC 2.3.1.41;EC 2.3.1.180): RX717_RS02795 (WP_242977843.1, 329 aa)
  a fatty acyl-[ACP] + malonyl-[ACP] + H(+) = a 3-oxoacyl-[ACP] + holo-[ACP] + CO2; malonyl-[ACP] + acetyl-CoA + H(+) = 3-oxobutanoyl-[ACP] + CO2 + CoA
- FabG, 3-oxoacyl-[acyl-carrier-protein] reductase (COG1028; EC 1.1.1.100): RX717_RS01935 (WP_107631098.1, 261 aa), RX717_RS02170 (WP_107631076.1, 284 aa), RX717_RS02805 (WP_107631022.1, 242 aa), RX717_RS05725 (WP_107630725.1, 255 aa), RX717_RS09980 (WP_316960272.1, 210 aa), RX717_RS13055 (WP_107631644.1, 247 aa), RX717_RS13130 (WP_107631638.1, 247 aa), RX717_RS14325 (WP_316960407.1, 256 aa)
  a (3R)-hydroxyacyl-[ACP] + NADP(+) = a 3-oxoacyl-[ACP] + NADPH + H(+)
- FabA, 3-hydroxymyristoyl/3-hydroxydecanoyl-[acyl carrier protein] dehydratase (COG0764; EC 4.2.1.59): RX717_RS02820 (WP_054326691.1, 141 aa)
  a (3R)-hydroxyacyl-[ACP] = a (2E)-enoyl-[ACP] + H2O
- FabB, 3-oxoacyl-[acyl-carrier-protein] synthase (COG0304; EC 2.3.1.41): RX717_RS02810 (WP_199855185.1, 410 aa), RX717_RS03095 (WP_186949985.1, 411 aa)
  a fatty acyl-[ACP] + malonyl-[ACP] + H(+) = a 3-oxoacyl-[ACP] + holo-[ACP] + CO2
- PaaJ, Acetyl-CoA acetyltransferase (COG0183; EC 2.3.1.9): RX717_RS03920 (WP_054327255.1, 395 aa)
  2 acetyl-CoA = acetoacetyl-CoA + CoA
- FadB, 3-hydroxyacyl-CoA dehydrogenase (COG1250; EC 1.1.1.35): RX717_RS03910 (WP_054327253.1, 289 aa), RX717_RS14015 (WP_054327845.1, 312 aa)
  a (3S)-3-hydroxyacyl-CoA + NAD(+) = a 3-oxoacyl-CoA + NADH + H(+)
- CaiD, Enoyl-CoA hydratase/carnithine racemase (COG1024; EC 4.2.1.17;EC 4.2.1.149): RX717_RS03505 (WP_054327912.1, 258 aa), RX717_RS03915 (WP_054327254.1, 271 aa), RX717_RS10065 (WP_107631963.1, 268 aa)
  (1) a 4-saturated-(3S)-3-hydroxyacyl-CoA = a (3E)-enoyl-CoA + H2O. (2) a (3S)-3-hydroxyacyl-CoA = a (2E)-enoyl-CoA + H2O; (R)-carnitinyl-CoA = crotonobetainyl-CoA + H2O
- CaiA, Acyl-CoA dehydrogenase (COG1960; EC 1.3.99.-): RX717_RS01285 (WP_054327869.1, 392 aa), RX717_RS01800 (WP_054327986.1, 383 aa), RX717_RS03470 (WP_107630947.1, 380 aa), RX717_RS03510 (WP_054327911.1, 380 aa), RX717_RS12020 (WP_107631758.1, 636 aa), RX717_RS13140 (WP_107631636.1, 380 aa)
- AcpP, Acyl carrier protein (COG0236): RX717_RS02840 (WP_054326695.1, 75 aa)
Not found in this genome: AccC (COG0439), FabI (COG0623)
